Organism: Paenibacillus dendrobii. Proteins placed by automatic annotation (unreviewed entries).

Sub-pathway: malonyl-CoA from acetyl-CoA
Step 1 of 1: biotin carboxylase (EC 6.3.4.14). Genes: accC (GRF59_15550, A0A7X3LIX3)
  N(6)-biotinyl-L-lysyl-[protein] + hydrogencarbonate + ATP = N(6)-carboxybiotinyl-L-lysyl-[protein] + ADP + phosphate + H(+) [RHEA:13501]
Step 1 of 1: acetyl-CoA carboxytransferase (EC 2.1.3.15). Genes: accA (GRF59_10275, A0A7X3IHI0), accD (GRF59_10280, A0A7X3IHS7)
  N(6)-carboxybiotinyl-L-lysyl-[protein] + acetyl-CoA = N(6)-biotinyl-L-lysyl-[protein] + malonyl-CoA [RHEA:54728]

Pathway: malonyl-CoA biosynthesis (lipid metabolism) in Paenibacillus dendrobii.
